Organism: Zea mays P39
Source: MaizeGDB_E2P2_P39 E2P2 pathway table (computationally predicted pathway/genome database)

Reaction steps:
1. a 5,10-methylenetetrahydrofolate + 3-methyl-2-oxobutanoate + H2O => 2-dehydropantoate + a tetrahydrofolate (EC 2.1.2.11)
   enzyme: 3-methyl-2-oxobutanoate hydroxymethyltransferase, encoded by Zm00040ab360700
2. 2-dehydropantoate + NADPH + H+ => (R)-pantoate + NADP+ (EC 1.1.1.169)
   no enzyme is linked to this step in the database
3. β-alanine + (R)-pantoate + ATP => H+ + (R)-pantothenate + diphosphate + AMP (EC 6.3.2.1)
   enzyme: pantoate--beta-alanine ligase (AMP-forming), encoded by Zm00040ab068610
4. (R)-pantothenate + ATP => H+ + (R)-4'-phosphopantothenate + ADP (EC 2.7.1.33)
   enzyme: pantothenate kinase, encoded by Zm00040ab340320, Zm00040ab397560

Genes (4): Zm00040ab360700, Zm00040ab068610, Zm00040ab340320, Zm00040ab397560

Pathway name: phosphopantothenate biosynthesis I

Identifier: PANTO-PWY
Synonyms: vitamin B5 biosynthesis
Pathway class: Phosphopantothenate Biosynthesis
Linked pathways: β-alanine -> β Alanine Biosynthesis; (R)-4'-phosphopantothenate -> coenzyme A biosynthesis I (prokaryotic); L-valine -> L-valine biosynthesis; (R)-4'-phosphopantothenate -> coenzyme A biosynthesis I (prokaryotic); 3-methyl-2-oxobutanoate -> L-valine biosynthesis
Evidence in the reference record: experimental

Summary (from the reference record of this pathway):
Pantothenate (vitamin B5) is the universal precursor for the synthesis of the 4'-phosphopantetheine moiety of coenzyme A and acyl carrier protein. Only plants and microorganisms can synthesize pantothenate de novo. In contrast to the bacterial biosynthesis of pantothenate (phosphopantothenate biosynthesis I), plant pathways for pantothenate formation are incomplete. Feeding studies in Pisum sativum leaf discs support the existence of a similar biosynthesis pathway of pantothenate via pantoate: when fed with [14C]valine, the radiolabel was incorporated into α-oxoisovalerate, oxopantoate and pantoate. A number of enzymes involved in pantothenate biosynthesis have recently been studied in Arabidopsis through complementation experiments using E.coli pantothenate biosynthetic mutants [PMID 14675432]. The origin of plant β-alanine is uncertain but appears to be different from that of bacteria which synthesize it from L-aspartate. Instead plants seem to produce β-alanine from a variety of other sources, like polyamines, uracil and propionate (see β-alanine biosynthesis II).
